AGORA2 Enterobacter hormaechei ATCC 49162: Bile acid metabolism
Organism: Enterobacter hormaechei ATCC 49162
4 reactions and 3 genes.

reaction | equation | compartment | EC | gene rule | PMID
DHOCEHL: 7alpha,12alpha-dihydroxy-3-oxochol-4-enoate hydro-lyase | 7alpha,12alpha-Dihydroxy-3-oxochol-4-enoate <-> H2O + 12alpha-Hydroxy-3-oxochola-4,6-dienoate | cytosol | - | eno [WP_006811784.1] | -
GDCABSHepp: Glycodeoxycholate hydrolysis by bile salt hydrolase (EC 3.5.1.24), periplasmatic | Glycodeoxycholic Acid + H2O -> deoxycholic acid + Glycine + H+ | periplasm | - | - | -
HC01459OR: rxn03289 | 3alpha,7alpha,12alpha,24-Tetrahydroxy-5beta-cholestanoyl-CoA + NAD+ <-> 3alpha,7alpha,12alpha-trihydroxy-24-oxo-5beta-cholestan-26-oyl-CoA(4-) + H+ + NADH | cytosol | - | BH712_RS15710 or BH712_RS16950 | -
TDCABSHepp: Taurodeoxycholate hydrolysis by bile salt hydrolase (EC 3.5.1.24), periplasmatic | H2O + Taurodeoxycholic acid -> deoxycholic acid + Taurine | periplasm | - | - | -

Genes: eno, BH712_RS15710, BH712_RS16950